One subsystem of EMBL GEMs Legionella norrlandica LEGN, a genome-scale metabolic model of Legionella norrlandica LEGN: 3 reactions and 1 gene.
The model file names no subsystems; reactions are grouped by the subsystem or pathway that their identifiers have in BiGG, VMH, KEGG or MetaCyc, so a group may be only a fragment of its pathway.

- L-Alanine + H2O + NAD+ → H+ + NADH + Ammonium + Pyruvate in the cytosol. L-alanine dehydrogenase (EC 1.4.1.1), encoded by WP_035887101.1.
- L-Aspartate 4-semialdehyde + H+ + NADPH + Putrescine → H2O + NADP+ + Carboxyspermidine in the cytosol. Carboxyspermidine dehydrogenase (EC 1.5.1.43), no gene assigned.
- H+ + Carboxyspermidine → CO2 + Spermidine in the cytosol. Carboxynorspermidine decarboxylase (EC 4.1.1.96), no gene assigned.

Subsystem: Amino Acid Metabolism